Pentose phosphate pathway in Thioalkalivibrio paradoxus ARh 1

Class: Carbohydrate degradation. Proteins placed by automatic annotation (unreviewed entries).

Sub-pathway: D-ribose 5-phosphate from D-ribulose 5-phosphate (non-oxidative stage)
Step 1 of 1: ribose-5-phosphate isomerase (EC 5.3.1.6). Genes: rpiA (THITH_11520, W0DNF8)
  aldehydo-D-ribose 5-phosphate = D-ribulose 5-phosphate [RHEA:14657]

Sub-pathway: D-ribulose 5-phosphate from D-glucose 6-phosphate (oxidative stage)
Step 1 of 3: glucose-6-phosphate dehydrogenase (NADP(+)) (EC 1.1.1.49); glucose-6-phosphate dehydrogenase [NAD(P)(+)] (EC 1.1.1.363). Genes: zwf (THITH_13685, W0DKM6)
  D-glucose 6-phosphate + NADP(+) = 6-phospho-D-glucono-1,5-lactone + NADPH + H(+) [RHEA:15841]
Step 2 of 3: 6-phosphogluconolactonase (EC 3.1.1.31). Genes: pgl (THITH_13690, W0DQJ5)
  6-phospho-D-glucono-1,5-lactone + H2O = 6-phospho-D-gluconate + H(+) [RHEA:12556]
Step 3 of 3: phosphogluconate dehydrogenase (NADP(+)-dependent, decarboxylating) (EC 1.1.1.44). Genes: THITH_13680 (W0DQ66)
  6-phospho-D-gluconate + NADP(+) = D-ribulose 5-phosphate + CO2 + NADPH [RHEA:10116]
